Pathway: Carbon fixation in photosynthetic organisms - Candidatus Brocadia sp. Ega_18-Q3-R5-49_MAXAC.112v2
KEGG pathway broc00710
Organism: Candidatus Brocadia sp. Ega_18-Q3-R5-49_MAXAC.112v2 (Prokaryotes > Bacteria > Planctomycetota > Brocadia)
Genes are placed on KEGG's reference pathway by orthology. The organism may not use every step.
Class: Metabolism > Energy metabolism

[CAM (Crassulacean acid metabolism), dark (module M00168, complete in this genome)]
(1) Phosphoenolpyruvate + CO2 => Oxaloacetate. Orthophosphate + Oxaloacetate <=> H2O + Phosphoenolpyruvate + CO2 (R00345, EC 4.1.1.31). Catalysed by phosphoenolpyruvate carboxylase: IPI25_06985.
(2) Oxaloacetate => (S)-Malate. (S)-Malate + NAD+ <=> Oxaloacetate + NADH + H+ (R00342, EC 1.1.1.37). Catalysed by malate dehydrogenase: mdh (IPI25_10810).

[Reductive pentose phosphate cycle (Calvin cycle) (module M00165, partly present)]
(1) CO2 + D-Ribulose 1,5-bisphosphate => 3-Phospho-D-glycerate. Reaction R00024. No gene is listed for this step.
(2) 3-Phospho-D-glycerate => 3-Phospho-D-glyceroyl phosphate. ATP + 3-Phospho-D-glycerate <=> ADP + 3-Phospho-D-glyceroyl phosphate (R01512, EC 2.7.2.3). Catalysed by phosphoglycerate kinase: pgk (IPI25_13285).
(3) 3-Phospho-D-glyceroyl phosphate => D-Glyceraldehyde 3-phosphate. D-Glyceraldehyde 3-phosphate + Orthophosphate + NAD+ <=> 3-Phospho-D-glyceroyl phosphate + NADH + H+ (R01061, EC 1.2.1.12). Catalysed by glyceraldehyde 3-phosphate dehydrogenase (phosphorylating): gap (IPI25_13280).
(4) D-Glyceraldehyde 3-phosphate => Glycerone phosphate. Reaction R01015. No gene is listed for this step.
(5) D-Glyceraldehyde 3-phosphate + Glycerone phosphate => D-Fructose 1,6-bisphosphate. D-Fructose 1,6-bisphosphate <=> Glycerone phosphate + D-Glyceraldehyde 3-phosphate (R01068, EC 4.1.2.13). Catalysed by fructose-bisphosphate aldolase, class II: fba (IPI25_11960).
(6) D-Fructose 1,6-bisphosphate => D-Fructose 6-phosphate. D-Fructose 1,6-bisphosphate + H2O <=> D-Fructose 6-phosphate + Orthophosphate (R00762, EC 3.1.3.11). Catalysed by fructose-1,6-bisphosphatase I: fbp (IPI25_09290).
(7) D-Fructose 6-phosphate + D-Glyceraldehyde 3-phosphate <=> D-Erythrose 4-phosphate + D-Xylulose 5-phosphate (R01067, EC 2.2.1.1). Catalysed by transketolase: tkt (IPI25_06730), IPI25_07235, IPI25_07240.
(8) D-Erythrose 4-phosphate + Glycerone phosphate => Sedoheptulose 1,7-bisphosphate. Sedoheptulose 1,7-bisphosphate <=> Glycerone phosphate + D-Erythrose 4-phosphate (R01829, EC 4.1.2.13). Catalysed by fructose-bisphosphate aldolase, class II: fba.
(9) From the product of step 7: D-Erythrose 4-phosphate + D-Fructose 6-phosphate => Sedoheptulose 7-phosphate + D-Glyceraldehyde 3-phosphate. Sedoheptulose 7-phosphate + D-Glyceraldehyde 3-phosphate <=> D-Erythrose 4-phosphate + D-Fructose 6-phosphate (R08575, EC 2.2.1.2). Catalysed by transaldolase: fsa (IPI25_06700); transaldolase / glucose-6-phosphate isomerase: IPI25_11980.
(10) From the product of step 8: Sedoheptulose 1,7-bisphosphate => Sedoheptulose 7-phosphate. Reaction R01845. No gene is listed for this step.
(11) Sedoheptulose 7-phosphate + D-Glyceraldehyde 3-phosphate <=> D-Ribose 5-phosphate + D-Xylulose 5-phosphate (R01641, EC 2.2.1.1). Catalysed by transketolase: tkt, IPI25_07235, IPI25_07240.
(12) D-Ribose 5-phosphate <=> D-Ribulose 5-phosphate (R01056, EC 5.3.1.6). Catalysed by ribose 5-phosphate isomerase B: rpiB (IPI25_08750).
(13) From the product of step 11: D-Xylulose 5-phosphate => D-Ribulose 5-phosphate. D-Ribulose 5-phosphate <=> D-Xylulose 5-phosphate (R01529, EC 5.1.3.1). Catalysed by ribulose-phosphate 3-epimerase: rpe (IPI25_13290).
(14) D-Ribulose 5-phosphate => D-Ribulose 1,5-bisphosphate. Reaction R01523. No gene is listed for this step.

[Further reactions]
- Oxaloacetate => Phosphoenolpyruvate. ATP + Oxaloacetate <=> ADP + Phosphoenolpyruvate + CO2 (R00341, EC 4.1.1.49). Catalysed by phosphoenolpyruvate carboxykinase (ATP): IPI25_02085.

[Modules complete in this genome]
- CAM (Crassulacean acid metabolism), dark (M00168)
